Organism: Bifidobacterium callitrichidarum. Proteins placed by automatic annotation (unreviewed entries).

Other members. Genes: DF196_03900 (A0A2U2NB34)

Pathway: 1-deoxy-D-xylulose 5-phosphate biosynthesis (metabolic intermediate biosynthesis) in Bifidobacterium callitrichidarum.
